EMBL GEMs Fabibacter misakiensis SK 8: Inorganic Ion Transport and Metabolism
Organism: Fabibacter misakiensis SK 8
17 reactions and 8 genes.
The model file names no subsystems; reactions are grouped by the subsystem or pathway that their identifiers have in BiGG, VMH, KEGG or MetaCyc, so a group may be only a fragment of its pathway.

1. Calcium / sodium antiporter (1:1)
   Calcium [cytosol] + Sodium [periplasm] <=> Sodium [cytosol] + Calcium [periplasm]
   Genes: WP_069833921.1

2. Cadmium (+2) transport in via permease (no H+)
   Cadmium [periplasm] => Cadmium [cytosol]

3. Chloride transport out via proton antiport (2:1) (periplasm)
   H+ [cytosol] + 2 Chloride [periplasm] => 2 Chloride [cytosol] + H+ [periplasm]
   Genes: WP_069834574.1

4. Copper transport in via permease (no H+)
   Cu2+ [periplasm] => Cu2+ [cytosol]

5. Fe-enterobactin transport via ABC system (periplasm), EC 3.6.3.34
   ATP [cytosol] + H2O [cytosol] + Fe-enterobactin [periplasm] => ADP [cytosol] + Fe-enterobactin [cytosol] + H+ [cytosol] + Phosphate [cytosol]

6. Fe-enterobactin reduction (Fe(III)-unloading)
   2 Fe-enterobactin + Reduced FMN => 2 Enterochelin + 2 Fe2+ + FMN + 2 H+  (cytosol)

7. Enterochelin transport (secretion periplasm)
   Enterochelin [periplasm] + H+ [periplasm] => H+ [cytosol] + Enterochelin [extracellular space]
   Genes: WP_088125106.1

8. Potassium transport in via proton symport (periplasm)
   H+ [periplasm] + Potassium [periplasm] => H+ [cytosol] + Potassium [cytosol]
   Genes: WP_069833941.1 or WP_069836642.1

9. Magnesium (Mg+2) ABC transporter (ubtake, periplasm), EC 3.6.3.2
   ATP [cytosol] + H2O [cytosol] + Magnesium [periplasm] => ADP [cytosol] + H+ [cytosol] + Magnesium [cytosol] + Phosphate [cytosol]
   Genes: WP_069836851.1

10. Sodium transport out via proton antiport (cytoplasm to periplasm)
   Sodium [cytosol] + H+ [periplasm] => H+ [cytosol] + Sodium [periplasm]
   Genes: WP_069835682.1

11. Ammonia reversible transport (periplasm)
   Ammonium [periplasm] <=> Ammonium [cytosol]
   Genes: WP_069834046.1 (can also be spontaneous)

12. Nitrate transport in via nitrite antiport (periplasm)
   Nitrite [cytosol] + Nitrate [periplasm] => Nitrate [cytosol] + Nitrite [periplasm]

13. Salmochelin S4 Fe III transport via ABC system periplasm
   ATP [cytosol] + H2O [cytosol] + Salmochelin-S4-Fe-III [periplasm] => ADP [cytosol] + H+ [cytosol] + Phosphate [cytosol] + Salmochelin-S4-Fe-III [cytosol]

14. Salmochelin S4 Fe III reduction Fe III unloading
   Reduced FMN + 2 Salmochelin-S4-Fe-III => 2 Fe2+ + FMN + 2 H+ + 2 Salmochelin-S4  (cytosol)

15. Salmochelin S4 transport secretion periplasm
   H+ [periplasm] + Salmochelin-S4 [periplasm] => H+ [cytosol] + Salmochelin-S4 [extracellular space]

16. Sulfate transport in via proton symport (periplasm to cytoplasm)
   H+ [periplasm] + Sulfate [periplasm] => H+ [cytosol] + Sulfate [cytosol]

17. Zinc transport in via permease (no H+)
   Zinc [periplasm] => Zinc [cytosol]

Genes: WP_069833921.1, WP_069834574.1, WP_088125106.1, WP_069833941.1, WP_069836642.1, WP_069836851.1, WP_069835682.1, WP_069834046.1